Pathway: Protein processing in endoplasmic reticulum - Candidatus Fluviicola riflensis
KEGG pathway flu04141
Organism: Candidatus Fluviicola riflensis (Prokaryotes > Bacteria > Bacteroidota > Fluviicola)
The steps and any description are KEGG's general ones. This genome's genes are matched to them by orthology.
Class: Genetic Information Processing > Folding, sorting and degradation

Genes:
CHH17_04915: molecular chaperone HtpG [K04079]
CHH17_13260: heat-shock protein [K13993]
